# Cytoskeleton organisation > microtubular network > microtubule Tubulin heterodimer formation > Augmin gamma-Tubulin Ring Complex recruiting complex > component AUG5

Organism: Petunia axillaris
Source: MapMan bin assignment (PLAZA 5.0)

Genes assigned to this bin (1):
- Peaxi162Scf01002g00121

Identifier: 20.1.2.2.5
Parent bin: Cytoskeleton organisation > microtubular network > microtubule Tubulin heterodimer formation > Augmin gamma-Tubulin Ring Complex recruiting complex
